Organism: Burkholderia lata. Proteins placed by automatic annotation (unreviewed entries).

Sub-pathway: (S)-dihydroorotate from bicarbonate
Step 1 of 3: carbamoyl-phosphate synthase (glutamine-hydrolyzing) (EC 6.3.5.5); glutaminase (EC 3.5.1.2). Genes: carA (Bcep18194_A4432, Q39HN8)
  hydrogencarbonate + L-glutamine + 2 ATP + H2O = carbamoyl phosphate + L-glutamate + 2 ADP + phosphate + 2 H(+) [RHEA:18633]
  L-glutamine + H2O = L-glutamate + NH4(+) [RHEA:15889]
Step 1 of 3: carbamoyl-phosphate synthase (glutamine-hydrolyzing) (EC 6.3.5.5); carbamoyl-phosphate synthase (ammonia) (EC 6.3.4.16). Genes: carB (Bcep18194_A4434, Q39HN6)
  hydrogencarbonate + L-glutamine + 2 ATP + H2O = carbamoyl phosphate + L-glutamate + 2 ADP + phosphate + 2 H(+) [RHEA:18633]
  hydrogencarbonate + NH4(+) + 2 ATP = carbamoyl phosphate + 2 ADP + phosphate + 2 H(+) [RHEA:18029]
Step 2 of 3: aspartate carbamoyltransferase (EC 2.1.3.2). Genes: Bcep18194_B0897 (Q398V0)
  carbamoyl phosphate + L-aspartate = N-carbamoyl-L-aspartate + phosphate + H(+) [RHEA:20013]
Step 3 of 3: dihydroorotase (EC 3.5.2.3). Genes: pyrC (Bcep18194_A3762, Q39JK3)
  (S)-dihydroorotate + H2O = N-carbamoyl-L-aspartate + H(+) [RHEA:24296]

Sub-pathway: UMP from orotate
Step 1 of 2: orotate phosphoribosyltransferase (EC 2.4.2.10). Genes: pyrE (Bcep18194_A3416, Q39KJ8)
  orotidine 5'-phosphate + diphosphate = orotate + 5-phospho-alpha-D-ribose 1-diphosphate [RHEA:10380]
Step 2 of 2: orotidine-5'-phosphate decarboxylase (EC 4.1.1.23). Genes: pyrF (Bcep18194_A3708, Q39JQ7)
  orotidine 5'-phosphate + H(+) = UMP + CO2 [RHEA:11596]

Pathway: UMP biosynthesis via de novo pathway (pyrimidine metabolism) in Burkholderia lata.
